A KEGG organism pathway
Organism: Streptomyces luteireticuli (Prokaryotes > Bacteria > Actinomycetota > Streptomyces)
Projected from a reference pathway through KEGG orthologs, so not all of it need apply to this organism.

## Reactions
  L-Tryptophan => L-Formylkynurenine. L-Tryptophan + Oxygen <=> L-Formylkynurenine (R00678, EC 1.13.11.11). Catalysed by tryptophan 2,3-dioxygenase: AB8735_18785.
  3-Hydroxy-L-kynurenine => 3-Hydroxyanthranilate. 3-Hydroxy-L-kynurenine + H2O <=> 3-Hydroxyanthranilate + L-Alanine (R02668, EC 3.7.1.3). Catalysed by kynureninase: kynU (AB8735_18780).
  2-Aminophenol => 2-Aminophenoxazin-3-one. 4 2-Aminophenol + 3 Oxygen <=> 2 2-Aminophenoxazin-3-one + 6 H2O (R00074, EC 1.10.3.4). Catalysed by o-aminophenol oxidase: phsA (AB8735_00625).
  3-Hydroxyanthranilate => Cinnavalininate. 2 3-Hydroxyanthranilate + 4 Oxygen <=> Cinnavalininate + 2 Superoxide + 2 Hydrogen peroxide + 2 H+ (R02670, EC 1.11.1.6). Catalysed by catalase: AB8735_23865, AB8735_24635.
  Indole-3-acetaldehyde => Indole-3-acetate. Indole-3-acetaldehyde + NAD+ + H2O <=> Indole-3-acetate + NADH + H+ (R02678, EC 1.2.1.3). Catalysed by aldehyde dehydrogenase (NAD+): AB8735_20930, AB8735_23180.
  (Indol-3-yl)acetamide => Indole-3-acetate. (Indol-3-yl)acetamide + H2O <=> Indole-3-acetate + Ammonia (R03096, EC 3.5.1.4). Catalysed by amidase: AB8735_05580, AB8735_22955, AB8735_33175, AB8735_33440.
  L-Formylkynurenine => Formylanthranilate. L-Formylkynurenine + H2O <=> Formylanthranilate + L-Alanine (R03936, EC 3.7.1.3). Catalysed by kynureninase: kynU.
  L-Kynurenine => Anthranilate. L-Kynurenine + H2O <=> Anthranilate + L-Alanine (R00987, EC 3.7.1.3). Catalysed by kynureninase: kynU.
  3-Hydroxykynurenamine => 4,8-Dihydroxyquinoline. 3-Hydroxykynurenamine + Oxygen <=> 4,8-Dihydroxyquinoline + Ammonia + Hydrogen peroxide (R04907, EC 1.4.3.4). Catalysed by monoamine oxidase: AB8735_10725, AB8735_30175.
  2-Oxoadipate => Glutaryl-CoA. 2-Oxoadipate + CoA + NAD+ <=> Glutaryl-CoA + CO2 + NADH + H+ (R01933, EC 1.2.1.-). Catalysed by dihydrolipoyl dehydrogenase: lpdA (AB8735_11435).
  Glutaryl-CoA => Crotonoyl-CoA. Glutaryl-CoA + Electron-transferring flavoprotein <=> Crotonoyl-CoA + Reduced electron-transferring flavoprotein + CO2 (R02488, EC 1.3.8.6). Catalysed by glutaryl-CoA dehydrogenase: AB8735_09555, AB8735_30590.
  Crotonoyl-CoA => (S)-3-Hydroxybutanoyl-CoA. (S)-3-Hydroxybutanoyl-CoA <=> Crotonoyl-CoA + H2O (R03026, EC 4.2.1.17). Catalysed by enoyl-CoA hydratase: AB8735_04475, AB8735_26165; 3-hydroxyacyl-CoA dehydrogenase / enoyl-CoA hydratase / 3-hydroxybutyryl-CoA epimerase: AB8735_30250.
  (S)-3-Hydroxybutanoyl-CoA => Acetoacetyl-CoA. (S)-3-Hydroxybutanoyl-CoA + NAD+ <=> Acetoacetyl-CoA + NADH + H+ (R01975, EC 1.1.1.35). Catalysed by 3-hydroxyacyl-CoA dehydrogenase / enoyl-CoA hydratase / 3-hydroxybutyryl-CoA epimerase: AB8735_30250.
  Acetoacetyl-CoA => Acetyl-CoA. 2 Acetyl-CoA <=> CoA + Acetoacetyl-CoA (R00238, EC 2.3.1.9). Catalysed by acetyl-CoA C-acetyltransferase: AB8735_16245, AB8735_25720, AB8735_30245.
  5-Hydroxykynurenamine => 4,6-Dihydroxyquinoline. 5-Hydroxykynurenamine + H2O + Oxygen <=> 4,6-Dihydroxyquinoline + Ammonia + Hydrogen peroxide + H2O (R04908, EC 1.4.3.4). Catalysed by monoamine oxidase: AB8735_10725, AB8735_30175.
  Serotonin => 5-Hydroxyindoleacetaldehyde. Serotonin + H2O + Oxygen <=> 5-Hydroxyindoleacetaldehyde + Ammonia + Hydrogen peroxide (R02908, EC 1.4.3.4). Catalysed by monoamine oxidase: AB8735_10725, AB8735_30175.
  5-Hydroxyindoleacetaldehyde => 5-Hydroxyindoleacetate. 5-Hydroxyindoleacetaldehyde + NAD+ + H2O <=> 5-Hydroxyindoleacetate + H+ + NADH (R04903, EC 1.2.1.3). Catalysed by aldehyde dehydrogenase (NAD+): AB8735_20930, AB8735_23180.
  Melatonin => 6-Hydroxymelatonin. Melatonin + [Reduced NADPH---hemoprotein reductase] + Oxygen <=> 6-Hydroxymelatonin + [Oxidized NADPH---hemoprotein reductase] + H2O (R03629, EC 1.14.14.1). Catalysed by cytochrome P450 / NADPH-cytochrome P450 reductase: AB8735_29035.
  Tryptamine => Indole-3-acetaldehyde. Tryptamine + H2O + Oxygen <=> Indole-3-acetaldehyde + Ammonia + Hydrogen peroxide (R02173, EC 1.4.3.4). Catalysed by monoamine oxidase: AB8735_10725, AB8735_30175.

The pathway described above: Tryptophan metabolism - Streptomyces luteireticuli
KEGG pathway slua00380
Class: Metabolism > Amino acid metabolism
